# Oxidative phosphorylation - Bartonella alsatica
KEGG pathway bals00190
Organism: Bartonella alsatica (Prokaryotes > Bacteria > Alphaproteobacteria > Bartonella)
Genes are placed on KEGG's reference pathway by orthology. The organism may not use every step.
Class: Metabolism > Energy metabolism

Reactions:
  Succinate + Quinone => Fumarate + Hydroquinone. Quinone + Succinate <=> Hydroquinone + Fumarate (R02164, EC 1.3.5.1). Catalysed by succinate dehydrogenase flavoprotein subunit: HWV54_03525; succinate dehydrogenase iron-sulfur subunit: HWV54_03520; succinate dehydrogenase cytochrome b subunit: sdhC (HWV54_03535); succinate dehydrogenase membrane anchor subunit: sdhD (HWV54_03530).
  Ubiquinone + NADH + H+ => Ubiquinol + NAD+. Ubiquinone + NADH + H+ + 4 H+ <=> Ubiquinol + NAD+ + 4 H+ (R11945, EC 7.1.1.2). Catalysed by NADH-quinone oxidoreductase subunit A: HWV54_00345; NADH-quinone oxidoreductase subunit B: HWV54_00350; NADH-quinone oxidoreductase subunit C: HWV54_00355; NADH-quinone oxidoreductase subunit D: HWV54_00360; NADH-quinone oxidoreductase subunit E: nuoE (HWV54_00365); NADH-quinone oxidoreductase subunit F: nuoF (HWV54_00370); NADH-quinone oxidoreductase subunit G: HWV54_00375; NADH-quinone oxidoreductase subunit H: nuoH (HWV54_00380); NADH-quinone oxidoreductase subunit I: nuoI (HWV54_00385); NADH-quinone oxidoreductase subunit J: HWV54_00390; NADH-quinone oxidoreductase subunit K: nuoK (HWV54_00395); NADH-quinone oxidoreductase subunit L: nuoL (HWV54_00400); NADH-quinone oxidoreductase subunit M: HWV54_00405; NADH-quinone oxidoreductase subunit N: nuoN (HWV54_00410).

Other genes on the map:
  HWV54_05655: protoheme IX farnesyltransferase [K02257; EC 2.5.1.141]
  HWV54_06815: COX15/CtaA family protein [K02259; EC 1.17.99.9]
  HWV54_04515: cytochrome (ubi)quinol oxidase subunit III [K02299]
  cyoB (HWV54_04510): cytochrome o ubiquinol oxidase subunit I [K02298; EC 7.1.1.3]
  cyoA (HWV54_04505): ubiquinol oxidase subunit II [K02297; EC 7.1.1.3]
  HWV54_05055: c-type cytochrome [K08738]
  HWV54_03345: F0F1 ATP synthase subunit alpha [K02111; EC 7.1.2.2, 7.2.2.1]
  atpD (HWV54_03335): F0F1 ATP synthase subunit beta [K02112; EC 7.1.2.2, 7.2.2.1]
  HWV54_03340: F0F1 ATP synthase subunit gamma [K02115]
  atpH (HWV54_03350): ATP synthase F1 subunit delta [K02113]
  HWV54_03330: F0F1 ATP synthase subunit epsilon [K02114]
  HWV54_05515: F0F1 ATP synthase subunit A [K02108]
  HWV54_05525: F0F1 ATP synthase subunit B [K02109]
  HWV54_05530: F0F1 ATP synthase subunit B [K02109]
  HWV54_05520: F0F1 ATP synthase subunit C [K02110]
  ppa (HWV54_04720): inorganic diphosphatase [K01507; EC 3.6.1.1]
  HWV54_00715: RNA degradosome polyphosphate kinase [K00937; EC 2.7.4.1]

Modules complete in this genome:
  NADH:quinone oxidoreductase, prokaryotes (M00144)
  Succinate dehydrogenase, prokaryotes (M00149)
  F-type ATPase, prokaryotes and chloroplasts (M00157)
